L-homocysteine biosynthesis in Megalodesulfovibrio gigas DSM 1382 = ATCC 19364

Class: Amino-acid biosynthesis. Proteins placed by automatic annotation (unreviewed entries).

Sub-pathway: L-homocysteine from S-adenosyl-L-homocysteine
Step 1 of 1: adenosylhomocysteinase (EC 3.13.2.1). Genes: ahcY (DGI_1104, T2GAN7)
  S-adenosyl-L-homocysteine + H2O = L-homocysteine + adenosine [RHEA:21708]
